MapMan bin: Protein modification > phosphorylation > protein tyrosine phosphatase (PTP) superfamily > classical PTP phosphatase
Species: Manihot esculenta
Database: MapMan bin assignment (MapMan store resource 540)
Identifier: 18.4.24.1
Parent bin: Protein modification > phosphorylation > protein tyrosine phosphatase (PTP) superfamily

Genes assigned to this bin (2):
- LOC110607157 (protein-tyrosine-phosphatase PTP1)
- manes.02g190000
